Tyrosine metabolism in Kluyveromyces lactis
Subsystem of ecModel_batch_improved (Yeast-Species-GEMs, ec_Kluyveromyces_lactis_GEM), a genome-scale metabolic model of Kluyveromyces lactis. It holds 96 reactions and 20 genes.

reaction | equation | compartment | EC | gene rule | PMID
aldehyde dehydrogenase (3-aminopropanal, NAD) | 3-aminopropanal + H2O + NAD => beta-alanine + 2 H+ + NADH | cytoplasm | 1.2.1.3 | KLLA0_D10021g [Q6CRD2_KLULA] or Q6CVF0_KLULA or KLLA0_D09999g [Q6CRD3_KLULA] | -
aldehyde dehydrogenase (phenylacetaldehyde, NAD) | H2O + NAD + phenylacetaldehyde => 2 H+ + NADH + phenylacetic acid | cytoplasm | 1.2.1.3 | KLLA0_D10021g [Q6CRD2_KLULA] or KLLA0_D09999g [Q6CRD3_KLULA] | -
mitochondrial alcohol dehydrogenase (arm) | acetaldehyde + H+ + NADH => pmet_r_0165 | mitochondrion | - | ADH2_KLULA or Q6CSM4_KLULA or ADH3 [ADH3_KLULA] or ADH3 [ADH3_KLULA] or ADH4 [ADH4_KLULA] | -
mitochondrial alcohol dehydrogenase (No1) | 9.8155e-07 prot_P49383 [cytoplasm] + pmet_r_0165 [mitochondrion] => ethanol [mitochondrion] + NAD [mitochondrion] | several | - | ADH2_KLULA | -
mitochondrial alcohol dehydrogenase (No2) | pmet_r_0165 [mitochondrion] + 9.8155e-07 prot_Q6CSM4 [cytoplasm] => ethanol [mitochondrion] + NAD [mitochondrion] | several | - | Q6CSM4_KLULA | -
mitochondrial alcohol dehydrogenase (No3) | 9.8155e-07 prot_P49384 [cytoplasm] + pmet_r_0165 [mitochondrion] => ethanol [mitochondrion] + NAD [mitochondrion] | several | - | ADH3 [ADH3_KLULA] | -
mitochondrial alcohol dehydrogenase (No4) | 9.8155e-07 prot_P49385 [cytoplasm] + pmet_r_0165 [mitochondrion] => ethanol [mitochondrion] + NAD [mitochondrion] | several | - | ADH3 [ADH3_KLULA] | -
aldehyde dehydrogenase (2-methylbutanol, NAD) (arm) | 2-methylbutanal + H+ + NADH => pmet_r_0166 | cytoplasm | - | ADH2_KLULA or Q6CR27_KLULA or ADH3 [ADH3_KLULA] or ADH3 [ADH3_KLULA] or ADH4 [ADH4_KLULA] | -
aldehyde dehydrogenase (2-methylbutanol, NAD) (No1) | 1.6876e-07 prot_P49383 + pmet_r_0166 => 2-methylbutanol + NAD | cytoplasm | - | ADH2_KLULA | -
aldehyde dehydrogenase (2-methylbutanol, NAD) (No2) | pmet_r_0166 + 8.0515e-06 prot_Q6CR27 => 2-methylbutanol + NAD | cytoplasm | - | Q6CR27_KLULA | -
aldehyde dehydrogenase (2-methylbutanol, NAD) (No3) | 1.6876e-07 prot_P49384 + pmet_r_0166 => 2-methylbutanol + NAD | cytoplasm | - | ADH3 [ADH3_KLULA] | -
aldehyde dehydrogenase (2-methylbutanol, NAD) (No4) | 1.6876e-07 prot_P49385 + pmet_r_0166 => 2-methylbutanol + NAD | cytoplasm | - | ADH3 [ADH3_KLULA] | -
aldehyde dehydrogenase (2-methylbutanol, NAD) (arm) | 2-methylbutanal + H+ + NADH => pmet_r_0167 | mitochondrion | - | ADH2_KLULA or Q6CSM4_KLULA or ADH3 [ADH3_KLULA] or ADH3 [ADH3_KLULA] or ADH4 [ADH4_KLULA] | -
aldehyde dehydrogenase (2-methylbutanol, NAD) (No1) | 1.6876e-07 prot_P49383 [cytoplasm] + pmet_r_0167 [mitochondrion] => 2-methylbutanol [mitochondrion] + NAD [mitochondrion] | several | - | ADH2_KLULA | -
aldehyde dehydrogenase (2-methylbutanol, NAD) (No2) | 1.6876e-07 prot_Q6CSM4 [cytoplasm] + pmet_r_0167 [mitochondrion] => 2-methylbutanol [mitochondrion] + NAD [mitochondrion] | several | - | Q6CSM4_KLULA | -
aldehyde dehydrogenase (2-methylbutanol, NAD) (No3) | 1.6876e-07 prot_P49384 [cytoplasm] + pmet_r_0167 [mitochondrion] => 2-methylbutanol [mitochondrion] + NAD [mitochondrion] | several | - | ADH3 [ADH3_KLULA] | -
aldehyde dehydrogenase (2-methylbutanol, NAD) (No4) | 1.6876e-07 prot_P49385 [cytoplasm] + pmet_r_0167 [mitochondrion] => 2-methylbutanol [mitochondrion] + NAD [mitochondrion] | several | - | ADH3 [ADH3_KLULA] | -
aldehyde dehydrogenase (2-phenylethanol, NAD) (arm) | H+ + NADH + phenylacetaldehyde => pmet_r_0169 | cytoplasm | - | ADH2_KLULA or Q6CR27_KLULA or ADH3 [ADH3_KLULA] or ADH3 [ADH3_KLULA] or ADH4 [ADH4_KLULA] | -
aldehyde dehydrogenase (2-phenylethanol, NAD) (No1) | 1.6876e-07 prot_P49383 + pmet_r_0169 => 2-phenylethanol + NAD | cytoplasm | - | ADH2_KLULA | -
aldehyde dehydrogenase (2-phenylethanol, NAD) (No2) | 8.0515e-06 prot_Q6CR27 + pmet_r_0169 => 2-phenylethanol + NAD | cytoplasm | - | Q6CR27_KLULA | -
aldehyde dehydrogenase (2-phenylethanol, NAD) (No3) | 1.6876e-07 prot_P49384 + pmet_r_0169 => 2-phenylethanol + NAD | cytoplasm | - | ADH3 [ADH3_KLULA] | -
aldehyde dehydrogenase (2-phenylethanol, NAD) (No4) | 1.6876e-07 prot_P49385 + pmet_r_0169 => 2-phenylethanol + NAD | cytoplasm | - | ADH3 [ADH3_KLULA] | -
aldehyde dehydrogenase (2-phenylethanol, NAD) (arm) | H+ + NADH + phenylacetaldehyde => pmet_r_0170 | mitochondrion | - | ADH2_KLULA or Q6CSM4_KLULA or ADH3 [ADH3_KLULA] or ADH3 [ADH3_KLULA] or ADH4 [ADH4_KLULA] | -
aldehyde dehydrogenase (2-phenylethanol, NAD) (No1) | 1.6876e-07 prot_P49383 [cytoplasm] + pmet_r_0170 [mitochondrion] => 2-phenylethanol [mitochondrion] + NAD [mitochondrion] | several | - | ADH2_KLULA | -
aldehyde dehydrogenase (2-phenylethanol, NAD) (No2) | 1.6876e-07 prot_Q6CSM4 [cytoplasm] + pmet_r_0170 [mitochondrion] => 2-phenylethanol [mitochondrion] + NAD [mitochondrion] | several | - | Q6CSM4_KLULA | -
aldehyde dehydrogenase (2-phenylethanol, NAD) (No3) | 1.6876e-07 prot_P49384 [cytoplasm] + pmet_r_0170 [mitochondrion] => 2-phenylethanol [mitochondrion] + NAD [mitochondrion] | several | - | ADH3 [ADH3_KLULA] | -
aldehyde dehydrogenase (2-phenylethanol, NAD) (No4) | 1.6876e-07 prot_P49385 [cytoplasm] + pmet_r_0170 [mitochondrion] => 2-phenylethanol [mitochondrion] + NAD [mitochondrion] | several | - | ADH3 [ADH3_KLULA] | -
aldehyde dehydrogenase (isoamyl alcohol, NAD) (arm) | 3-methylbutanal + H+ + NADH => pmet_r_0179 | cytoplasm | - | ADH2_KLULA or Q6CR27_KLULA or ADH3 [ADH3_KLULA] or ADH3 [ADH3_KLULA] or ADH4 [ADH4_KLULA] | -
aldehyde dehydrogenase (isoamyl alcohol, NAD) (No1) | 1.6876e-07 prot_P49383 + pmet_r_0179 => isoamylol + NAD | cytoplasm | - | ADH2_KLULA | -
aldehyde dehydrogenase (isoamyl alcohol, NAD) (No2) | 8.0515e-06 prot_Q6CR27 + pmet_r_0179 => isoamylol + NAD | cytoplasm | - | Q6CR27_KLULA | -
aldehyde dehydrogenase (isoamyl alcohol, NAD) (No3) | 1.6876e-07 prot_P49384 + pmet_r_0179 => isoamylol + NAD | cytoplasm | - | ADH3 [ADH3_KLULA] | -
aldehyde dehydrogenase (isoamyl alcohol, NAD) (No4) | 1.6876e-07 prot_P49385 + pmet_r_0179 => isoamylol + NAD | cytoplasm | - | ADH3 [ADH3_KLULA] | -
aldehyde dehydrogenase (isoamyl alcohol, NAD) (arm) | 3-methylbutanal + H+ + NADH => pmet_r_0180 | mitochondrion | - | ADH2_KLULA or Q6CSM4_KLULA or ADH3 [ADH3_KLULA] or ADH3 [ADH3_KLULA] or ADH4 [ADH4_KLULA] | -
aldehyde dehydrogenase (isoamyl alcohol, NAD) (No1) | 1.6876e-07 prot_P49383 [cytoplasm] + pmet_r_0180 [mitochondrion] => isoamylol [mitochondrion] + NAD [mitochondrion] | several | - | ADH2_KLULA | -
aldehyde dehydrogenase (isoamyl alcohol, NAD) (No2) | 1.6876e-07 prot_Q6CSM4 [cytoplasm] + pmet_r_0180 [mitochondrion] => isoamylol [mitochondrion] + NAD [mitochondrion] | several | - | Q6CSM4_KLULA | -
aldehyde dehydrogenase (isoamyl alcohol, NAD) (No3) | 1.6876e-07 prot_P49384 [cytoplasm] + pmet_r_0180 [mitochondrion] => isoamylol [mitochondrion] + NAD [mitochondrion] | several | - | ADH3 [ADH3_KLULA] | -
aldehyde dehydrogenase (isoamyl alcohol, NAD) (No4) | 1.6876e-07 prot_P49385 [cytoplasm] + pmet_r_0180 [mitochondrion] => isoamylol [mitochondrion] + NAD [mitochondrion] | several | - | ADH3 [ADH3_KLULA] | -
aldehyde dehydrogenase (isobutyl alcohol, NAD) (arm) | H+ + isobutyraldehyde + NADH => pmet_r_0182 | cytoplasm | - | ADH2_KLULA or Q6CR27_KLULA or ADH3 [ADH3_KLULA] or ADH3 [ADH3_KLULA] or ADH4 [ADH4_KLULA] | -
aldehyde dehydrogenase (isobutyl alcohol, NAD) (No1) | 1.6876e-07 prot_P49383 + pmet_r_0182 => isobutanol + NAD | cytoplasm | - | ADH2_KLULA | -
aldehyde dehydrogenase (isobutyl alcohol, NAD) (No2) | 8.0515e-06 prot_Q6CR27 + pmet_r_0182 => isobutanol + NAD | cytoplasm | - | Q6CR27_KLULA | -
aldehyde dehydrogenase (isobutyl alcohol, NAD) (No3) | 1.6876e-07 prot_P49384 + pmet_r_0182 => isobutanol + NAD | cytoplasm | - | ADH3 [ADH3_KLULA] | -
aldehyde dehydrogenase (isobutyl alcohol, NAD) (No4) | 1.6876e-07 prot_P49385 + pmet_r_0182 => isobutanol + NAD | cytoplasm | - | ADH3 [ADH3_KLULA] | -
aldehyde dehydrogenase (isobutyl alcohol, NAD) (arm) | H+ + isobutyraldehyde + NADH => pmet_r_0183 | mitochondrion | - | ADH2_KLULA or Q6CSM4_KLULA or ADH3 [ADH3_KLULA] or ADH3 [ADH3_KLULA] or ADH4 [ADH4_KLULA] | -
aldehyde dehydrogenase (isobutyl alcohol, NAD) (No1) | 1.6876e-07 prot_P49383 [cytoplasm] + pmet_r_0183 [mitochondrion] => isobutanol [mitochondrion] + NAD [mitochondrion] | several | - | ADH2_KLULA | -
aldehyde dehydrogenase (isobutyl alcohol, NAD) (No2) | 1.6876e-07 prot_Q6CSM4 [cytoplasm] + pmet_r_0183 [mitochondrion] => isobutanol [mitochondrion] + NAD [mitochondrion] | several | - | Q6CSM4_KLULA | -
aldehyde dehydrogenase (isobutyl alcohol, NAD) (No3) | 1.6876e-07 prot_P49384 [cytoplasm] + pmet_r_0183 [mitochondrion] => isobutanol [mitochondrion] + NAD [mitochondrion] | several | - | ADH3 [ADH3_KLULA] | -
aldehyde dehydrogenase (isobutyl alcohol, NAD) (No4) | 1.6876e-07 prot_P49385 [cytoplasm] + pmet_r_0183 [mitochondrion] => isobutanol [mitochondrion] + NAD [mitochondrion] | several | - | ADH3 [ADH3_KLULA] | -
aldehyde dehydrogenase (tryptophol, NAD) (arm) | H+ + indol-3-ylacetaldehyde + NADH => pmet_r_0186 | cytoplasm | - | ADH2_KLULA or Q6CR27_KLULA or ADH3 [ADH3_KLULA] or ADH3 [ADH3_KLULA] or ADH4 [ADH4_KLULA] | -
aldehyde dehydrogenase (tryptophol, NAD) (No1) | 1.6876e-07 prot_P49383 + pmet_r_0186 => NAD + tryptophol | cytoplasm | - | ADH2_KLULA | -
aldehyde dehydrogenase (tryptophol, NAD) (No2) | 8.0515e-06 prot_Q6CR27 + pmet_r_0186 => NAD + tryptophol | cytoplasm | - | Q6CR27_KLULA | -
aldehyde dehydrogenase (tryptophol, NAD) (No3) | 1.6876e-07 prot_P49384 + pmet_r_0186 => NAD + tryptophol | cytoplasm | - | ADH3 [ADH3_KLULA] | -
aldehyde dehydrogenase (tryptophol, NAD) (No4) | 1.6876e-07 prot_P49385 + pmet_r_0186 => NAD + tryptophol | cytoplasm | - | ADH3 [ADH3_KLULA] | -
aldehyde dehydrogenase (tryptophol, NAD) (arm) | H+ + indol-3-ylacetaldehyde + NADH => pmet_r_0187 | mitochondrion | - | ADH2_KLULA or Q6CSM4_KLULA or ADH3 [ADH3_KLULA] or ADH3 [ADH3_KLULA] or ADH4 [ADH4_KLULA] | -
aldehyde dehydrogenase (tryptophol, NAD) (No1) | 1.6876e-07 prot_P49383 [cytoplasm] + pmet_r_0187 [mitochondrion] => NAD [mitochondrion] + tryptophol [mitochondrion] | several | - | ADH2_KLULA | -
aldehyde dehydrogenase (tryptophol, NAD) (No2) | 1.6876e-07 prot_Q6CSM4 [cytoplasm] + pmet_r_0187 [mitochondrion] => NAD [mitochondrion] + tryptophol [mitochondrion] | several | - | Q6CSM4_KLULA | -
aldehyde dehydrogenase (tryptophol, NAD) (No3) | 1.6876e-07 prot_P49384 [cytoplasm] + pmet_r_0187 [mitochondrion] => NAD [mitochondrion] + tryptophol [mitochondrion] | several | - | ADH3 [ADH3_KLULA] | -
aldehyde dehydrogenase (tryptophol, NAD) (No4) | 1.6876e-07 prot_P49385 [cytoplasm] + pmet_r_0187 [mitochondrion] => NAD [mitochondrion] + tryptophol [mitochondrion] | several | - | ADH3 [ADH3_KLULA] | -
formaldehyde dehydrogenase (No1) | formaldehyde + glutathione + NAD + 3.1458e-06 prot_Q6CR27 => H+ + NADH + S-formylglutathione | cytoplasm | - | Q6CR27_KLULA | -
succinate-semialdehyde dehydrogenase (NADP) (arm) | H2O + NADP(+) + succinic semialdehyde => pmet_r_1023 | cytoplasm | - | Q6CMV1_KLULA or KLLA0_F12628g [Q6CK88_KLULA] | -
succinate-semialdehyde dehydrogenase (NADP) (No1) | pmet_r_1023 + 1.5783e-06 prot_Q6CMV1 => 2 H+ + NADPH + succinate | cytoplasm | - | Q6CMV1_KLULA | -
succinate-semialdehyde dehydrogenase (NADP) (No2) | pmet_r_1023 + 1.5783e-06 prot_Q6CK88 => 2 H+ + NADPH + succinate | cytoplasm | - | KLLA0_F12628g [Q6CK88_KLULA] | -
2-aminoadipate transaminase | 2-oxoadipic acid + L-glutamate => 2-oxoglutarate + L-2-aminoadipate | cytoplasm | 2.6.1.39, 2.6.1.57, 2.6.1.7 | KLLA0_E00969g [Q6CPZ7_KLULA] or Q6CKK3_KLULA or Q6CLN6_KLULA | -
L-erythro-4-hydroxyglutamate:2-oxoglutarate aminotransferase | 2-oxoglutarate + erythro-4-hydroxy-L-glutamic acid => 4-hydroxy-2-oxoglutarate + L-glutamate | cytoplasm | 2.6.1.1 | Q6CJL3_KLULA | -
histidinol-phosphate transaminase | 3-(imidazol-4-yl)-2-oxopropyl dihydrogen phosphate + L-glutamate => 2-oxoglutarate + L-histidinol phosphate | cytoplasm | 2.6.1.9 | Q6CLF0_KLULA | -
phenylalanine transaminase | 2-oxoglutarate + L-phenylalanine => keto-phenylpyruvate + L-glutamate | cytoplasm | 2.6.1.39, 2.6.1.57 | Q6CKK3_KLULA | -
tryptophan transaminase | keto-phenylpyruvate + L-tryptophan => indole-3-pyruvate + L-phenylalanine | cytoplasm | 2.6.1.57, 2.6.1.7 | Q6CR82_KLULA | -
phenylalanine transaminase | L-phenylalanine + pyruvate => keto-phenylpyruvate + L-alanine | cytoplasm | 2.6.1.57, 2.6.1.7 | Q6CR82_KLULA | -
phenylalanine transaminase (reversible) | keto-phenylpyruvate + L-glutamate => 2-oxoglutarate + L-phenylalanine | cytoplasm | 2.6.1.39, 2.6.1.57 | Q6CKK3_KLULA | -
tryptophan transaminase | 2-oxoglutarate + L-tryptophan => indole-3-pyruvate + L-glutamate | cytoplasm | 2.6.1.39, 2.6.1.57 | Q6CKK3_KLULA | -
tyrosine transaminase | 3-(4-hydroxyphenyl)pyruvate + L-glutamate => 2-oxoglutarate + L-tyrosine | cytoplasm | 2.6.1.39, 2.6.1.57 | Q6CKK3_KLULA | -
2-aminoadipate transaminase (reversible) | 2-oxoglutarate + L-2-aminoadipate => 2-oxoadipic acid + L-glutamate | cytoplasm | 2.6.1.39, 2.6.1.57, 2.6.1.7 | KLLA0_E00969g [Q6CPZ7_KLULA] or Q6CKK3_KLULA or Q6CLN6_KLULA | -
aspartate transaminase (reversible) (arm) | L-glutamate + oxaloacetate => pmet_r_0216_REV | cytoplasm | - | Q6CJL3_KLULA or Q6CK45_KLULA | -
aspartate transaminase (reversible) (No1) | 4.8393e-07 prot_Q6CJL3 + pmet_r_0216_REV => 2-oxoglutarate + L-aspartate | cytoplasm | - | Q6CJL3_KLULA | -
tyrosine transaminase (reversible) | 2-oxoglutarate + L-tyrosine => 3-(4-hydroxyphenyl)pyruvate + L-glutamate | cytoplasm | 2.6.1.39, 2.6.1.57 | Q6CKK3_KLULA | -
tyrosine transaminase | 3-(4-hydroxyphenyl)pyruvate + L-alanine => L-tyrosine + pyruvate | cytoplasm | 2.6.1.57, 2.6.1.7 | Q6CR82_KLULA | -
tyrosine transaminase (reversible) | L-tyrosine + pyruvate => 3-(4-hydroxyphenyl)pyruvate + L-alanine | cytoplasm | 2.6.1.57, 2.6.1.7 | Q6CR82_KLULA | -
phenylalanine transaminase (reversible) | keto-phenylpyruvate + L-alanine => L-phenylalanine + pyruvate | cytoplasm | 2.6.1.57, 2.6.1.7 | Q6CR82_KLULA | -
aspartate transaminase (arm) | 2-oxoglutarate + L-aspartate => pmet_r_0216 | cytoplasm | - | Q6CJL3_KLULA or Q6CK45_KLULA | -
aspartate transaminase (No1) | pmet_r_0216 + 8.6266e-07 prot_Q6CJL3 => L-glutamate + oxaloacetate | cytoplasm | - | Q6CJL3_KLULA | -
aspartate transaminase (No2) | pmet_r_0216 + 8.6266e-07 prot_Q6CK45 => L-glutamate + oxaloacetate | cytoplasm | - | Q6CK45_KLULA | -
aspartate transaminase (reversible) (No2) | 4.8393e-07 prot_Q6CK45 + pmet_r_0216_REV => 2-oxoglutarate + L-aspartate | cytoplasm | - | Q6CK45_KLULA | -
aspartate transaminase | 2-oxoglutarate + L-aspartate => L-glutamate + oxaloacetate | peroxisome | 2.6.1.1 | Q6CJL3_KLULA | -
tyrosine transaminase | 3-(4-hydroxyphenyl)pyruvate + L-glutamate => 2-oxoglutarate + L-tyrosine | peroxisome | 2.6.1.1 | Q6CJL3_KLULA | -
L-erythro-4-hydroxyglutamate:2-oxoglutarate aminotransferase | 2-oxoglutarate + erythro-4-hydroxy-L-glutamic acid => 4-hydroxy-2-oxoglutarate + L-glutamate | peroxisome | 2.6.1.1 | Q6CJL3_KLULA | -
aspartate transaminase (reversible) | L-glutamate + oxaloacetate => 2-oxoglutarate + L-aspartate | peroxisome | 2.6.1.1 | Q6CJL3_KLULA | -
acetaldehyde dehydrogenase | acetaldehyde + H2O + NAD => acetate + H+ + NADH | cytoplasm | 1.2.1.3 | Q6CU43_KLULA or KLLA0_D10021g [Q6CRD2_KLULA] or Q6CM47_KLULA or Q6CVF0_KLULA or Q6CLU0_KLULA or KLLA0_D09999g [Q6CRD3_KLULA] | -
alcohol dehydrogenase (ethanol to acetaldehyde) (arm) | ethanol + NAD => pmet_r_0163 | cytoplasm | - | ADH2_KLULA or ADH3 [ADH3_KLULA] or ADH3 [ADH3_KLULA] or ADH4 [ADH4_KLULA] | -
alcohol dehydrogenase (ethanol to acetaldehyde) (No1) | pmet_r_0163 + 3.1023e-07 prot_P49383 => acetaldehyde + H+ + NADH | cytoplasm | - | ADH2_KLULA | -
alcohol dehydrogenase, (acetaldehyde to ethanol) (arm) | acetaldehyde + H+ + NADH => pmet_r_2115 | cytoplasm | - | ADH2_KLULA or ADH3 [ADH3_KLULA] or ADH3 [ADH3_KLULA] or ADH4 [ADH4_KLULA] | -
alcohol dehydrogenase, (acetaldehyde to ethanol) (No1) | 9.8155e-07 prot_P49383 + pmet_r_2115 => ethanol + NAD | cytoplasm | - | ADH2_KLULA | -
alcohol dehydrogenase, (acetaldehyde to ethanol) (No2) | 9.8155e-07 prot_P49384 + pmet_r_2115 => ethanol + NAD | cytoplasm | - | ADH3 [ADH3_KLULA] | -
alcohol dehydrogenase, (acetaldehyde to ethanol) (No3) | 9.8155e-07 prot_P49385 + pmet_r_2115 => ethanol + NAD | cytoplasm | - | ADH3 [ADH3_KLULA] | -
alcohol dehydrogenase (ethanol to acetaldehyde) (No2) | pmet_r_0163 + 3.1023e-07 prot_P49384 => acetaldehyde + H+ + NADH | cytoplasm | - | ADH3 [ADH3_KLULA] | -
alcohol dehydrogenase (ethanol to acetaldehyde) (No3) | pmet_r_0163 + 3.1023e-07 prot_P49385 => acetaldehyde + H+ + NADH | cytoplasm | - | ADH3 [ADH3_KLULA] | -
aspartate transaminase (No1) | L-glutamate [mitochondrion] + oxaloacetate [mitochondrion] + 4.8393e-07 prot_Q6CK45 [cytoplasm] => 2-oxoglutarate [mitochondrion] + L-aspartate [mitochondrion] | several | - | Q6CK45_KLULA | -
L-erythro-4-hydroxyglutamate:2-oxoglutarate aminotransferase (No1) | 2-oxoglutarate [mitochondrion] + erythro-4-hydroxy-L-glutamic acid [mitochondrion] + 8.6266e-07 prot_Q6CK45 [cytoplasm] => 4-hydroxy-2-oxoglutarate [mitochondrion] + L-glutamate [mitochondrion] | several | - | Q6CK45_KLULA | -

Genes: KLLA0_E00969g, Q6CKK3_KLULA, Q6CLN6_KLULA, KLLA0_D10021g, Q6CVF0_KLULA, KLLA0_D09999g, Q6CJL3_KLULA, Q6CLF0_KLULA, Q6CU43_KLULA, Q6CM47_KLULA, Q6CLU0_KLULA, Q6CR82_KLULA, ADH2_KLULA, ADH3, ADH4, Q6CSM4_KLULA, Q6CR27_KLULA, Q6CK45_KLULA, Q6CMV1_KLULA, KLLA0_F12628g